Path2Models BMID000000141975: Thiamine metabolism
Organism: Pseudogulbenkiania sp. (strain NH8B)
8 reactions and 9 genes.
The model assigns no subsystems; reactions are grouped by the KEGG pathway of their KEGG reaction, so a group may be only a fragment of its pathway. Arrows are two-way because the pipeline did not curate directions.

- L-cysteine zwitterion + [Enzyme]-cysteine <-> L-alanine zwitterion + [Enzyme]-S-sulfanylcysteine in the intracellular. L-cysteine:[ThiI] sulfurtransferase (EC 2.8.1.7), encoded by NH8B_2178 or NH8B_3424. KEGG R07460.
- 2-Methyl-4-amino-5-hydroxymethylpyrimidine diphosphate + ADP <-> ATP + 4-amino-2-methyl-5-phosphonatomethylpyrimidine(2-) in the intracellular. ATP:4-amino-2-methyl-5-phosphomethylpyrimidine phosphotransferase (EC 2.7.4.7), encoded by NH8B_4027. KEGG R04509.
- H(+) + ADP + 4-amino-2-methyl-5-phosphonatomethylpyrimidine(2-) <-> ATP + 4-amino-5-hydroxymethyl-2-methylpyrimidine in the intracellular. ATP:4-amino-5-hydroxymethyl-2-methylpyrimidine 5-phosphotransferase (EC 2.7.1.49), encoded by NH8B_4027. KEGG R03471.
- 4-amino-5-hydroxymethyl-2-methylpyrimidine <-> 5-amino-1-(5-phosphonato-D-ribosyl)imidazol-3-ium in the intracellular. R03472, encoded by NH8B_1623 or NH8B_4048. KEGG R03472.
- H(+) + 2-Methyl-4-amino-5-hydroxymethylpyrimidine diphosphate + 4-methyl-5-(2-phosphonatooxyethyl)thiazole(2-) <-> diphosphate(3-) + thiamine(1+) monophosphate(2-) in the intracellular. 2-methyl-4-amino-5-hydroxymethylpyrimidine-diphosphate:4-methyl-5-(2-phosphoethyl)-thiazole 2-methyl-4-aminopyridine-5-methenyltransferase (EC 2.5.1.3), encoded by NH8B_1620 or NH8B_4028. KEGG R03223.
- ATP + thiamine(1+) monophosphate(2-) <-> ADP + Thiamine diphosphate in the intracellular. ATP:thiamin-phosphate phosphotransferase (EC 2.7.4.16), encoded by NH8B_2383. KEGG R00617.
- H2O + Thiamine diphosphate <-> H(+) + thiamine(1+) monophosphate(2-) + phosphate in the intracellular. Thiamin diphosphate phosphohydrolase (EC 3.6.1.15), encoded by NH8B_2383. KEGG R00615.
- H(+) + pyruvate + D-glyceraldehyde 3-phosphate <-> CO(2) + 1-deoxy-D-xylulose 5-phosphate(2-) in the intracellular. 1-Deoxy-D-xylulose-5-phosphate pyruvate-lyase (carboxylating) (EC 2.2.1.7), encoded by NH8B_2773. KEGG R05636.

Genes: NH8B_2383, NH8B_2178, NH8B_3424, NH8B_1623, NH8B_4048, NH8B_4027, NH8B_1620, NH8B_4028, NH8B_2773